A KEGG organism pathway
Organism: Lysobacter antibioticus ATCC 29479 (Prokaryotes > Bacteria > other Gammaproteobacteria > Lysobacter)
Derived from the reference map by orthology, which does not show that the pathway is active here.

## Reactions
- Palmitoyl-CoA => Hexadecanoic acid. Palmitoyl-CoA + H2O <=> CoA + Hexadecanoic acid (R01274, EC 3.1.2.2, 3.1.2.20, 3.1.2.-). Catalysed by acyl-CoA thioesterase I: GLA29479_2349; acyl-CoA thioesterase II: tesB (GLA29479_3891).
- Stearoyl-CoA => Oleoyl-CoA. Stearoyl-CoA + 2 Ferrocytochrome b5 + Oxygen + 2 H+ <=> Oleoyl-CoA + 2 Ferricytochrome b5 + 2 H2O (R02222, EC 1.14.19.1). Catalysed by stearoyl-CoA desaturase (Delta-9 desaturase): GLA29479_3330.
- Links Stearoyl-CoA and Oleoyl-CoA. Stearoyl-CoA + NADPH + H+ + Oxygen <=> Oleoyl-CoA + NADP+ + 2 H2O (R12048, EC 1.14.19.-). Catalysed by NADPH-dependent stearoyl-CoA 9-desaturase: GLA29479_3094; stearoyl-CoA 9-desaturase NADPH oxidoreductase: GLA29479_3093.
- Palmitoyl-CoA => Palmitoleoyl-CoA. Palmitoyl-CoA + 2 Ferrocytochrome b5 + Oxygen + 2 H+ <=> Palmitoleoyl-CoA + 2 Ferricytochrome b5 + 2 H2O (R12173, EC 1.14.19.1). Catalysed by stearoyl-CoA desaturase (Delta-9 desaturase): GLA29479_3330.

The pathway described above: Biosynthesis of unsaturated fatty acids - Lysobacter antibioticus ATCC 29479
KEGG pathway laq01040
Class: Metabolism > Lipid metabolism
